Inositol phosphate metabolism - Nitrospina watsonii
KEGG pathway nwt00562
Organism: Nitrospina watsonii (Prokaryotes > Bacteria > Nitrospinota > Nitrospina)
Projected from a reference pathway through KEGG orthologs, so not all of it need apply to this organism.
Class: Metabolism > Carbohydrate metabolism

[Reactions]
- 1D-myo-Inositol 3-phosphate => myo-Inositol. 1D-myo-Inositol 3-phosphate + H2O <=> myo-Inositol + Orthophosphate (R01187, EC 3.1.3.25). Catalysed by myo-inositol-1(or 4)-monophosphatase: suhB (NSPWAT_1948).
- Inositol 1-phosphate => myo-Inositol. Inositol 1-phosphate + H2O <=> myo-Inositol + Orthophosphate (R01185, EC 3.1.3.25). Catalysed by myo-inositol-1(or 4)-monophosphatase: suhB.
- Glycerone phosphate => D-Glyceraldehyde 3-phosphate. D-Glyceraldehyde 3-phosphate <=> Glycerone phosphate (R01015, EC 5.3.1.1). Catalysed by triosephosphate isomerase (TIM): tpiA (NSPWAT_1552).
- myo-Inositol 4-phosphate => myo-Inositol. myo-Inositol 4-phosphate + H2O <=> myo-Inositol + Orthophosphate (R01186, EC 3.1.3.25). Catalysed by myo-inositol-1(or 4)-monophosphatase: suhB.
